Organism: Trifolium pratense
Source: MapMan bin assignment (PLAZA 5.0)

Genes assigned to this bin (12):
TPR.G16256, TPR.G18508, TPR.G18846, TPR.G1952, TPR.G19879, TPR.G19884, TPR.G24524, TPR.G3062, TPR.G33647, TPR.G34811, TPR.G8563, TPR.G9399

MapMan bin: Nutrient uptake > metal homeostasis > iron > chelation-based strategy uptake > ferric cation-chelator transporter (YSL)
Identifier: 25.4.2.2.2
Parent bin: Nutrient uptake > metal homeostasis > iron > chelation-based strategy uptake
